Organism: Digitaria exilis
Source: MapMan bin assignment (PLAZA 5.0)

Genes assigned to this bin (2):
- Dexi9A01G0015850
- Dexi9B01G0012560

MapMan bin: Protein translocation > chloroplast > thylakoid membrane Tat translocation system > component Tha4
Identifier: 23.1.6.2
Parent bin: Protein translocation > chloroplast > thylakoid membrane Tat translocation system
